Nucleotide interconversion in Pantoea agglomerans 190
Subsystem of AGORA2 Pantoea agglomerans 190, a genome-scale metabolic model of Pantoea agglomerans 190, version 2.01. It holds 68 reactions and 46 genes.
Reactions are grouped by the subsystem they have in other AGORA2 strains.

reaction | equation | compartment | EC | gene rule | PMID
2,3-Cyclic UMP 3-nucleotidohydrolase | 2,3-cyclic UMP(1-) + Water -> 3-UMP(2-) + proton | cytoplasm | 3.1.4.16 | Pantoea_agglomerans_190__.RAST.CDS.4183 | -
2,3-Cyclic CMP 3-nucleotidohydrolase | 2,3-Cyclic CMP + Water -> 3-cmp + proton | cytoplasm | 3.1.4.16 | Pantoea_agglomerans_190__.RAST.CDS.4183 | -
2,3-Cyclic AMP 3-nucleotidohydrolase | 2,3-Cyclic AMP + Water -> 3-AMP(2-) + proton | cytoplasm | 3.1.4.16 | Pantoea_agglomerans_190__.RAST.CDS.4183 | -
2,3-Cyclic GMP 3-nucleotidohydrolase | 2,3-Cyclic GMP + Water -> 3-GMP + proton | cytoplasm | 3.1.4.16 | Pantoea_agglomerans_190__.RAST.CDS.4183 | -
Adenylate Kinase | AMP + ATP <-> 2 ADP | cytoplasm | 2.7.4.3 | Pantoea_agglomerans_190__.RAST.CDS.1697 | -
Adenylate Cyclase | ATP -> 3,5-cyclic AMP(1-) + Diphosphate | cytoplasm | 4.6.1.1 | Pantoea_agglomerans_190__.RAST.CDS.4066 or Pantoea_agglomerans_190__.RAST.CDS.4806 or Pantoea_agglomerans_190__.RAST.CDS.4806 or Pantoea_agglomerans_190__.RAST.CDS.4066 | -
ADPribose Diphosphatase | ADPribose + Water -> AMP + 2 proton + alpha-D-Ribose 5-phosphate | cytoplasm | 3.6.1.13 | Pantoea_agglomerans_190__.RAST.CDS.4056 | -
AMP nucleosidase | AMP + Water -> Adenine + alpha-D-Ribose 5-phosphate | cytoplasm | 3.2.2.4 | Pantoea_agglomerans_190__.RAST.CDS.3203 | -
Purine-Nucleoside Phosphorylase (Adenosine) | Adenosine + hydrogenphosphate <-> Adenine + alpha-D-Ribose 1-phosphate | cytoplasm | 2.4.2.1 | Pantoea_agglomerans_190__.RAST.CDS.4001 | -
Purine-Nucleoside Phosphorylase (Xanthosine) | hydrogenphosphate + xanthosine <-> alpha-D-Ribose 1-phosphate + Xanthine | cytoplasm | 2.4.2.-, 2.4.2.1 | Pantoea_agglomerans_190__.RAST.CDS.4001 | -
Ap4A hydrolase | P(1),P(4)-bis(5-adenosyl) tetraphosphate(4-) + Water -> 2 ADP + 2 proton | cytoplasm | 3.6.1.41 | Pantoea_agglomerans_190__.RAST.CDS.1362 | -
3, 5-Bisphosphate Nucleotidase | Water + adenosine 3,5-bismonophosphate(4-) -> AMP + hydrogenphosphate | cytoplasm | 3.1.3.7, 3.1.3.97 | Pantoea_agglomerans_190__.RAST.CDS.4182 | -
ATPcytidine 5-Phosphotransferase | ATP + Cytidine -> ADP + CMP + proton | cytoplasm | 2.7.1.213, 2.7.1.48 | Pantoea_agglomerans_190__.RAST.CDS.3367 | -
cytidine kinase (GTP) | Cytidine + GTP -> CMP + GDP + proton | cytoplasm | 2.7.1.213, 2.7.1.48 | Pantoea_agglomerans_190__.RAST.CDS.3367 | -
Cytidylate Kinase (CMP) | ATP + CMP <-> ADP + CDP | cytoplasm | 2.7.4.14, 2.7.4.25 | Pantoea_agglomerans_190__.RAST.CDS.2020 | -
Nucleoside-Diphosphate Kinase (ATP:CDP) | ATP + CDP <-> ADP + CTP | cytoplasm | 2.7.4.6 | Pantoea_agglomerans_190__.RAST.CDS.3696 | -
dCTP deaminase | CTP + Water + proton -> Ammonium + UTP | cytoplasm | 3.5.4.13 | Pantoea_agglomerans_190__.RAST.CDS.3366 | -
CTP Synthase (NH3) | ATP + Ammonium + UTP -> ADP + CTP + 2 proton + hydrogenphosphate | cytoplasm | 6.3.4.2 | Pantoea_agglomerans_190__.RAST.CDS.3851 or Pantoea_agglomerans_190__.RAST.CDS.2570 | -
ribonucleoside-triphosphate reductase (CTP) | CTP + Reduced thioredoxin -> dCTP + Water + Oxidized thioredoxin | cytoplasm | 1.17.4.2 | Pantoea_agglomerans_190__.RAST.CDS.1196 | -
dCTP deaminase | dCTP + Water + proton -> dUTP + Ammonium | cytoplasm | 3.5.4.13 | Pantoea_agglomerans_190__.RAST.CDS.3366 | -
Nucleoside-Diphosphate Kinase (ATP:dUDP) | ATP + dUDP <-> ADP + dUTP | cytoplasm | 2.7.4.6 | Pantoea_agglomerans_190__.RAST.CDS.3696 | -
Nucleoside-Diphosphate Kinase (ATP:dCDP) | ATP + dCDP <-> ADP + dCTP | cytoplasm | 2.7.4.6 | Pantoea_agglomerans_190__.RAST.CDS.3696 | -
UTPcytidine 5-phosphotransferase | Cytidine + UTP -> CMP + proton + UDP | cytoplasm | 2.7.1.48 | Pantoea_agglomerans_190__.RAST.CDS.3367 | -
Nucleoside-Diphosphate Kinase (ATP:UDP) | ATP + UDP <-> ADP + UTP | cytoplasm | 2.7.4.6 | Pantoea_agglomerans_190__.RAST.CDS.3696 | -
ribonucleoside-triphosphate reductase (UTP) | Reduced thioredoxin + UTP -> dUTP + Water + Oxidized thioredoxin | cytoplasm | 1.17.4.2 | Pantoea_agglomerans_190__.RAST.CDS.1196 | -
Ribonucleoside-Diphosphate Reductase (CDP) | CDP + Reduced thioredoxin -> dCDP + Water + Oxidized thioredoxin | cytoplasm | 1.17.4.1 | Pantoea_agglomerans_190__.RAST.CDS.3465 or (Pantoea_agglomerans_190__.RAST.CDS.3776 and Pantoea_agglomerans_190__.RAST.CDS.3775 and Pantoea_agglomerans_190__.RAST.CDS.3774) or Pantoea_agglomerans_190__.RAST.CDS.3464 | -
Cytidylate Kinase (dCMP) | ATP + dCMP <-> ADP + dCDP | cytoplasm | 2.7.4.13, 2.7.4.14, 2.7.4.25 | Pantoea_agglomerans_190__.RAST.CDS.2020 | -
Deoxyguanylate Kinase (dGMP:ATP) | ATP + dGMP <-> ADP + dGDP | cytoplasm | 2.7.4.12, 2.7.4.13, 2.7.4.8 | Pantoea_agglomerans_190__.RAST.CDS.4611 or Pantoea_agglomerans_190__.RAST.CDS.3220 | -
Nucleoside-Diphosphate Kinase (ATP:dGDP) | ATP + dGDP <-> ADP + dGTP | cytoplasm | 2.7.4.6 | Pantoea_agglomerans_190__.RAST.CDS.3696 | -
Nucleoside triphosphate tripolyhydrolase | dGTP + Water -> Deoxyguanosine + triphosphate(5-) | cytoplasm | 3.1.5.1 | Pantoea_agglomerans_190__.RAST.CDS.1469 | -
adenylate kinase (Inorganic triphosphate) | AMP + triphosphate(5-) <-> ADP + Diphosphate | cytoplasm | 2.7.4.3 | Pantoea_agglomerans_190__.RAST.CDS.1697 | -
Deoxyuridine Kinase (ATP:Deoxyuridine) | ATP + Deoxyuridine -> ADP + dUMP + proton | cytoplasm | 2.7.1.145, 2.7.1.21 | Pantoea_agglomerans_190__.RAST.CDS.2932 | -
Thymidylate Synthase | dUMP + 5,10-Methylenetetrahydrofolate -> 7,8-Dihydrofolate + dTMP | cytoplasm | 2.1.1.45 | Pantoea_agglomerans_190__.RAST.CDS.3890 | -
DTMP Kinase | ATP + dTMP -> ADP + dTDP | cytoplasm | 2.7.4.12, 2.7.4.13, 2.7.4.9 | Pantoea_agglomerans_190__.RAST.CDS.250 or Pantoea_agglomerans_190__.RAST.CDS.2244 | -
Nucleoside-Diphosphate Kinase (ATP:dTDP) | ATP + dTDP <-> ADP + dTTP | cytoplasm | 2.7.4.6 | Pantoea_agglomerans_190__.RAST.CDS.3696 | -
Deoxyuridine Phosphorylase | Deoxyuridine + hydrogenphosphate <-> 2-Deoxy-D-ribose 1-phosphate + uracil | cytoplasm | 2.4.2.1, 2.4.2.2, 2.4.2.3, 2.4.2.4 | Pantoea_agglomerans_190__.RAST.CDS.4001 | -
guanosine-5-triphosphate,3-diphosphate diphosphatase | Guanosine 3-diphosphate 5-triphosphate + Water -> proton + hydrogenphosphate + Guanosine 3,5-bis(diphosphate) | cytoplasm | 3.6.1.40 | Pantoea_agglomerans_190__.RAST.CDS.4785 | -
guanosine-3,5-bis(diphosphate) 3-diphosphatase | Water + Guanosine 3,5-bis(diphosphate) -> GDP + Diphosphate | cytoplasm | 3.1.7.2 | Pantoea_agglomerans_190__.RAST.CDS.4613 | -
Inosine hydrolase | Water + Inosine -> Hypoxanthine + D-ribose | cytoplasm | 3.2.2.8 | Pantoea_agglomerans_190__.RAST.CDS.4488 or Pantoea_agglomerans_190__.RAST.CDS.1295 | -
hypoxanthine dehydrogenase | Water + Hypoxanthine + Nicotinamide adenine dinucleotide -> proton + Nicotinamide adenine dinucleotide - reduced + Xanthine | cytoplasm | 1.17.1.4 | Pantoea_agglomerans_190__.RAST.CDS.146 or Pantoea_agglomerans_190__.RAST.CDS.2725 or Pantoea_agglomerans_190__.RAST.CDS.2726 or Pantoea_agglomerans_190__.RAST.CDS.2726 | -
Nucleoside-Diphosphate Kinase (ATP:GDP) | ATP + GDP <-> ADP + GTP | cytoplasm | 2.7.4.6 | Pantoea_agglomerans_190__.RAST.CDS.3696 | -
5-Nucleotidase (dAMP) | dAMP(2-) + Water -> 2-deoxyadenosine + hydrogenphosphate | cytoplasm | 3.1.3.5, 3.1.3.89 | Pantoea_agglomerans_190__.RAST.CDS.1702 | -
Deoxyadenosine Deaminase | 2-deoxyadenosine + Water + proton -> Deoxyinosine + Ammonium | cytoplasm | 3.5.4.4 | Pantoea_agglomerans_190__.RAST.CDS.2597 | -
5-Nucleotidase (AMP) | AMP + Water -> Adenosine + hydrogenphosphate | cytoplasm | 3.1.3.5 | Pantoea_agglomerans_190__.RAST.CDS.1702 | -
5-Nucleotidase (dGMP) | dGMP + Water -> Deoxyguanosine + hydrogenphosphate | cytoplasm | 3.1.3.5, 3.1.3.89 | Pantoea_agglomerans_190__.RAST.CDS.1702 | -
Ribonucleoside-Diphosphate Reductase (ADP) | ADP + Reduced thioredoxin -> dADP + Water + Oxidized thioredoxin | cytoplasm | 1.17.4.1 | Pantoea_agglomerans_190__.RAST.CDS.3465 or (Pantoea_agglomerans_190__.RAST.CDS.3776 and Pantoea_agglomerans_190__.RAST.CDS.3775 and Pantoea_agglomerans_190__.RAST.CDS.3774) or Pantoea_agglomerans_190__.RAST.CDS.3464 | -
guanylate kinase (GMPdATP) | dATP + GMP <-> dADP + GDP | cytoplasm | 2.7.4.8 | Pantoea_agglomerans_190__.RAST.CDS.4611 or Pantoea_agglomerans_190__.RAST.CDS.3220 | -
Nucleoside-Diphosphate Kinase (ATP:dADP) | ATP + dADP <-> ADP + dATP | cytoplasm | 2.7.4.6 | Pantoea_agglomerans_190__.RAST.CDS.3696 | -
ATP:AMP Phosphotransferase Ec:2.7.4.11 | ATP + dAMP(2-) <-> ADP + dADP | cytoplasm | 2.7.4.11 | Pantoea_agglomerans_190__.RAST.CDS.1697 | -
Ribonucleoside-Diphosphate Reductase (GDP) | GDP + Reduced thioredoxin -> dGDP + Water + Oxidized thioredoxin | cytoplasm | 1.17.4.1 | Pantoea_agglomerans_190__.RAST.CDS.3465 or (Pantoea_agglomerans_190__.RAST.CDS.3774 and Pantoea_agglomerans_190__.RAST.CDS.3775 and Pantoea_agglomerans_190__.RAST.CDS.3776) or Pantoea_agglomerans_190__.RAST.CDS.3464 | -
Ribonucleoside-Diphosphate Reductase (UDP) | Reduced thioredoxin + UDP -> dUDP + Water + Oxidized thioredoxin | cytoplasm | 1.17.4.1 | Pantoea_agglomerans_190__.RAST.CDS.3465 or (Pantoea_agglomerans_190__.RAST.CDS.3774 and Pantoea_agglomerans_190__.RAST.CDS.3776 and Pantoea_agglomerans_190__.RAST.CDS.3775) or Pantoea_agglomerans_190__.RAST.CDS.3464 | -
ribonucleoside-triphosphate reductase (ATP) | ATP + Reduced thioredoxin -> dATP + Water + Oxidized thioredoxin | cytoplasm | 1.17.4.2 | Pantoea_agglomerans_190__.RAST.CDS.1196 | -
ribonucleoside-triphosphate reductase (GTP) | GTP + Reduced thioredoxin -> dGTP + Water + Oxidized thioredoxin | cytoplasm | 1.17.4.2 | Pantoea_agglomerans_190__.RAST.CDS.1196 | -
Sulfate Adenylyltransferase | ATP + proton + sulfate -> 5-adenylyl sulfate(2-) + Diphosphate | cytoplasm | 2.7.7.4 | Pantoea_agglomerans_190__.RAST.CDS.3841 or Pantoea_agglomerans_190__.RAST.CDS.3840 | -
Adenylyl-Sulfate Kinase | 5-adenylyl sulfate(2-) + ATP -> ADP + proton + Phosphoadenosine phosphosulfate | cytoplasm | 2.7.1.25 | Pantoea_agglomerans_190__.RAST.CDS.3839 | -
Thymidine Kinase (ATP:Thymidine) | ATP + Thymidine -> ADP + dTMP + proton | cytoplasm | 2.7.1.145, 2.7.1.21 | Pantoea_agglomerans_190__.RAST.CDS.2932 | -
Adenylosuccinate Synthase | L-aspartate + GTP + IMP -> N6-(1,2-Dicarboxyethyl)-AMP + GDP + 2 proton + hydrogenphosphate | cytoplasm | 6.3.4.4 | Pantoea_agglomerans_190__.RAST.CDS.4198 | -
ITPcytidine 5-phosphotransferase | Cytidine + ITP(3-) -> CMP + proton + IDP(3-) | cytoplasm | 2.7.4.14 | Pantoea_agglomerans_190__.RAST.CDS.2020 | -
Nucleoside-Diphosphate Kinase (ATP:IDP) | ATP + IDP(3-) <-> ADP + ITP(3-) | cytoplasm | 2.7.4.6 | Pantoea_agglomerans_190__.RAST.CDS.3696 | -
Guanylate Kinase (GMP:ATP) | ATP + GMP <-> ADP + GDP | cytoplasm | 2.7.4.8 | Pantoea_agglomerans_190__.RAST.CDS.4611 or Pantoea_agglomerans_190__.RAST.CDS.3220 | -
GMP Reductase | GMP + 2 proton + Nicotinamide adenine dinucleotide phosphate - reduced -> IMP + Nicotinamide adenine dinucleotide phosphate + Ammonium | cytoplasm | 1.7.1.7 | Pantoea_agglomerans_190__.RAST.CDS.1409 | -
IMP Dehydrogenase | Water + IMP + Nicotinamide adenine dinucleotide -> proton + Nicotinamide adenine dinucleotide - reduced + Xanthosine 5-phosphate | cytoplasm | 1.1.1.205 | Pantoea_agglomerans_190__.RAST.CDS.3682 | -
GMP Synthase | ATP + L-glutamine + Water + Xanthosine 5-phosphate -> AMP + L-glutamate + GMP + 2 proton + Diphosphate | cytoplasm | 6.3.5.2 | Pantoea_agglomerans_190__.RAST.CDS.2317 or Pantoea_agglomerans_190__.RAST.CDS.3681 | -
5-Nucleotidase (GMP) | GMP + Water -> Guanosine + hydrogenphosphate | cytoplasm | 3.1.3.5 | Pantoea_agglomerans_190__.RAST.CDS.1702 | -
Guanosine ribohydrolase | Guanosine + Water -> Guanine + D-ribose | cytoplasm | 3.2.2.1 | Pantoea_agglomerans_190__.RAST.CDS.4488 or Pantoea_agglomerans_190__.RAST.CDS.1295 | -
guanosine kinase | ATP + Guanosine -> ADP + GMP + proton | cytoplasm | 2.7.1.73 | Pantoea_agglomerans_190__.RAST.CDS.1699 | -
5-Nucleotidase (XMP) | Water + Xanthosine 5-phosphate -> hydrogenphosphate + xanthosine | cytoplasm | 3.1.3.5 | Pantoea_agglomerans_190__.RAST.CDS.1702 | -
Xanthosine hydrolase | Water + xanthosine -> D-ribose + Xanthine | cytoplasm | 3.2.2.8 | Pantoea_agglomerans_190__.RAST.CDS.4488 or Pantoea_agglomerans_190__.RAST.CDS.1295 | -

Genes: Pantoea_agglomerans_190__.RAST.CDS.4183, Pantoea_agglomerans_190__.RAST.CDS.1697, Pantoea_agglomerans_190__.RAST.CDS.4066, Pantoea_agglomerans_190__.RAST.CDS.4806, Pantoea_agglomerans_190__.RAST.CDS.4056, Pantoea_agglomerans_190__.RAST.CDS.3839, Pantoea_agglomerans_190__.RAST.CDS.4198, Pantoea_agglomerans_190__.RAST.CDS.3203, Pantoea_agglomerans_190__.RAST.CDS.1362, Pantoea_agglomerans_190__.RAST.CDS.4182, Pantoea_agglomerans_190__.RAST.CDS.3851, Pantoea_agglomerans_190__.RAST.CDS.2570, Pantoea_agglomerans_190__.RAST.CDS.3367, Pantoea_agglomerans_190__.RAST.CDS.2020, Pantoea_agglomerans_190__.RAST.CDS.2597, Pantoea_agglomerans_190__.RAST.CDS.3366, Pantoea_agglomerans_190__.RAST.CDS.4611, Pantoea_agglomerans_190__.RAST.CDS.3220, Pantoea_agglomerans_190__.RAST.CDS.250, Pantoea_agglomerans_190__.RAST.CDS.2244, Pantoea_agglomerans_190__.RAST.CDS.2932, Pantoea_agglomerans_190__.RAST.CDS.4001, Pantoea_agglomerans_190__.RAST.CDS.1409, Pantoea_agglomerans_190__.RAST.CDS.2317, Pantoea_agglomerans_190__.RAST.CDS.3681, Pantoea_agglomerans_190__.RAST.CDS.4488, Pantoea_agglomerans_190__.RAST.CDS.1295, Pantoea_agglomerans_190__.RAST.CDS.1699, Pantoea_agglomerans_190__.RAST.CDS.4785, Pantoea_agglomerans_190__.RAST.CDS.146, Pantoea_agglomerans_190__.RAST.CDS.2725, Pantoea_agglomerans_190__.RAST.CDS.2726, Pantoea_agglomerans_190__.RAST.CDS.3682, Pantoea_agglomerans_190__.RAST.CDS.3696, Pantoea_agglomerans_190__.RAST.CDS.1702, Pantoea_agglomerans_190__.RAST.CDS.1469, Pantoea_agglomerans_190__.RAST.CDS.4613, Pantoea_agglomerans_190__.RAST.CDS.3465, Pantoea_agglomerans_190__.RAST.CDS.3776, Pantoea_agglomerans_190__.RAST.CDS.3775, Pantoea_agglomerans_190__.RAST.CDS.3774, Pantoea_agglomerans_190__.RAST.CDS.3464, Pantoea_agglomerans_190__.RAST.CDS.1196, Pantoea_agglomerans_190__.RAST.CDS.3841, Pantoea_agglomerans_190__.RAST.CDS.3840, Pantoea_agglomerans_190__.RAST.CDS.3890